# Phenylalanine, tyrosine and tryptophan biosynthesis - Caenibius sp. WL
KEGG pathway caen00400
Organism: Caenibius sp. WL (Prokaryotes > Bacteria > Alphaproteobacteria > Caenibius)
Derived from the reference map by orthology, which does not show that the pathway is active here.
Only part of this genome's gene assignments is listed here.
Class: Metabolism > Amino acid metabolism

Shikimate pathway, phosphoenolpyruvate + erythrose-4P => chorismate (module M00022, complete in this genome)
1) Phosphoenolpyruvate + D-Erythrose 4-phosphate => 2-Dehydro-3-deoxy-D-arabino-heptonate 7-phosphate. Phosphoenolpyruvate + D-Erythrose 4-phosphate + H2O <=> 2-Dehydro-3-deoxy-D-arabino-heptonate 7-phosphate + Orthophosphate (R01826, EC 2.5.1.54). Catalysed by 3-deoxy-7-phosphoheptulonate synthase: K5X80_08000.
2) 2-Dehydro-3-deoxy-D-arabino-heptonate 7-phosphate => 3-Dehydroquinate. 2-Dehydro-3-deoxy-D-arabino-heptonate 7-phosphate <=> 3-Dehydroquinate + Orthophosphate (R03083, EC 4.2.3.4). Catalysed by 3-dehydroquinate synthase: aroB (K5X80_11420).
3) 3-Dehydroquinate <=> 3-Dehydroshikimate. 3-Dehydroquinate <=> 3-Dehydroshikimate + H2O (R03084, EC 4.2.1.10). Catalysed by 3-dehydroquinate dehydratase II: aroQ (K5X80_11930).
4) 3-Dehydroshikimate <=> Shikimate. Shikimate + NADP+ <=> 3-Dehydroshikimate + NADPH + H+ (R02413, EC 1.1.1.25). Catalysed by shikimate dehydrogenase: aroE (K5X80_02320).
5) Shikimate => Shikimate 3-phosphate. ATP + Shikimate <=> ADP + Shikimate 3-phosphate (R02412, EC 2.7.1.71). Catalysed by shikimate kinase: K5X80_11415.
6) Shikimate 3-phosphate <=> 5-O-(1-Carboxyvinyl)-3-phosphoshikimate. Phosphoenolpyruvate + Shikimate 3-phosphate <=> Orthophosphate + 5-O-(1-Carboxyvinyl)-3-phosphoshikimate (R03460, EC 2.5.1.19). Catalysed by 3-phosphoshikimate 1-carboxyvinyltransferase: aroA (K5X80_09140).
7) 5-O-(1-Carboxyvinyl)-3-phosphoshikimate => Chorismate. 5-O-(1-Carboxyvinyl)-3-phosphoshikimate <=> Chorismate + Orthophosphate (R01714, EC 4.2.3.5). Catalysed by chorismate synthase: aroC (K5X80_16620).

Tryptophan biosynthesis, chorismate => tryptophan (module M00023, complete in this genome)
1) Chorismate => Anthranilate. Chorismate + Ammonia <=> Anthranilate + Pyruvate + H2O (R00985, EC 4.1.3.27). Catalysed by anthranilate synthase component I: K5X80_09835; anthranilate synthase component II: K5X80_09825. Alternatively: Chorismate + L-Glutamine <=> Anthranilate + Pyruvate + L-Glutamate (R00986, EC 4.1.3.27). Catalysed by anthranilate synthase component I: K5X80_09835; anthranilate synthase component II: K5X80_09825.
2) Anthranilate <=> N-(5-Phospho-D-ribosyl)anthranilate. N-(5-Phospho-D-ribosyl)anthranilate + Diphosphate <=> Anthranilate + 5-Phospho-alpha-D-ribose 1-diphosphate (R01073, EC 2.4.2.18). Catalysed by anthranilate phosphoribosyltransferase: trpD (K5X80_09820).
3) N-(5-Phospho-D-ribosyl)anthranilate <=> 1-(2-Carboxyphenylamino)-1-deoxy-D-ribulose 5-phosphate (R03509, EC 5.3.1.24). Catalysed by phosphoribosylanthranilate isomerase: K5X80_09020.
4) 1-(2-Carboxyphenylamino)-1-deoxy-D-ribulose 5-phosphate <=> Indoleglycerol phosphate. 1-(2-Carboxyphenylamino)-1-deoxy-D-ribulose 5-phosphate <=> Indoleglycerol phosphate + CO2 + H2O (R03508, EC 4.1.1.48). Catalysed by indole-3-glycerol phosphate synthase: trpC (K5X80_09815).
5) Indoleglycerol phosphate <=> L-Tryptophan. L-Serine + Indoleglycerol phosphate <=> L-Tryptophan + D-Glyceraldehyde 3-phosphate + H2O (R02722, EC 4.2.1.20). Catalysed by tryptophan synthase alpha chain: trpA (K5X80_09005); tryptophan synthase beta chain: trpB (K5X80_09010).

Phenylalanine biosynthesis, chorismate => phenylpyruvate => phenylalanine (module M00024, complete in this genome)
1) Chorismate <=> Prephenate (R01715, EC 5.4.99.5). Catalysed by chorismate mutase: K5X80_11855.
2) Prephenate => Phenylpyruvate. Prephenate <=> Phenylpyruvate + H2O + CO2 (R01373, EC 4.2.1.51). Catalysed by prephenate dehydratase: K5X80_16510.
3) Phenylpyruvate <=> L-Phenylalanine. L-Phenylalanine + 2-Oxoglutarate <=> Phenylpyruvate + L-Glutamate (R00694, EC 2.6.1.1, 2.6.1.57, 2.6.1.9). Catalysed by aspartate aminotransferase: K5X80_03210; histidinol-phosphate aminotransferase: hisC (K5X80_04880); aromatic-amino-acid transaminase: K5X80_01700.

Tyrosine biosynthesis, chorismate => arogenate => tyrosine (module M00040, complete in this genome)
1) Chorismate <=> Prephenate. Reaction R01715 (K5X80_11855), as in step 1 of module M00024.
2) Prephenate => L-Arogenate. Oxaloacetate + L-Arogenate <=> L-Aspartate + Prephenate (R01731, EC 2.6.1.57). Catalysed by aromatic-amino-acid transaminase: K5X80_01700.
3) L-Arogenate => L-Tyrosine. L-Arogenate + NAD+ <=> L-Tyrosine + CO2 + NADH + H+ (R00732, EC 1.3.1.43). Catalysed by cyclohexadieny/prephenate dehydrogenase: K5X80_04875.

Tyrosine biosynthesis, chorismate => HPP => tyrosine (module M00025, partly present)
1) Chorismate <=> Prephenate. Reaction R01715 (K5X80_11855), as in step 1 of module M00024.
2) Prephenate <=> 3-(4-Hydroxyphenyl)pyruvate. Prephenate + NAD+ <=> 3-(4-Hydroxyphenyl)pyruvate + CO2 + NADH + H+ (R01728, EC 1.3.1.12). Catalysed by cyclohexadieny/prephenate dehydrogenase: K5X80_04875.
3) 3-(4-Hydroxyphenyl)pyruvate <=> L-Tyrosine. L-Tyrosine + 2-Oxoglutarate <=> 3-(4-Hydroxyphenyl)pyruvate + L-Glutamate (R00734, EC 2.6.1.1, 2.6.1.57, 2.6.1.9). Catalysed by aspartate aminotransferase: K5X80_03210; histidinol-phosphate aminotransferase: hisC; aromatic-amino-acid transaminase: K5X80_01700.

Further reactions
L-Arogenate => L-Phenylalanine. L-Arogenate <=> L-Phenylalanine + H2O + CO2 (R00691, EC 4.2.1.51). Catalysed by prephenate dehydratase: K5X80_16510.
Shikimate <=> 3-Dehydroshikimate. Shikimate + PQQ <=> 3-Dehydroshikimate + PQQH2 (R02415, EC 1.1.5.8). Catalysed by quinate dehydrogenase (quinone): K5X80_04025.
Indoleglycerol phosphate <=> Indole. Indoleglycerol phosphate <=> Indole + D-Glyceraldehyde 3-phosphate (R02340, EC 4.2.1.20). Catalysed by tryptophan synthase alpha chain: trpA; tryptophan synthase beta chain: trpB.
Indole => L-Tryptophan. L-Serine + Indole <=> L-Tryptophan + H2O (R00674, EC 4.2.1.20). Catalysed by tryptophan synthase alpha chain: trpA; tryptophan synthase beta chain: trpB.
Quinate <=> 3-Dehydroquinate. Quinate + PQQ <=> PQQH2 + 3-Dehydroquinate (R01873, EC 1.1.5.8). Catalysed by quinate dehydrogenase (quinone): K5X80_04025.

Modules complete in this genome
Shikimate pathway, phosphoenolpyruvate + erythrose-4P => chorismate (M00022)
Tryptophan biosynthesis, chorismate => tryptophan (M00023)
Phenylalanine biosynthesis, chorismate => phenylpyruvate => phenylalanine (M00024)
Tyrosine biosynthesis, chorismate => arogenate => tyrosine (M00040)
